Coenzyme metabolism > FMN/FAD biosynthesis > lumazine synthase (RibE)
Lotus japonicus, MapMan bin assignment (MapMan store resource 543)

Identifier: 7.10.7
Parent bin: Coenzyme metabolism > FMN/FAD biosynthesis

Genes assigned to this bin (1):
- lotjagi4g1v0020700
